AGORA2 Treponema socranskii subsp paredis ATCC 35535: Butanoate metabolism
Organism: Treponema socranskii subsp paredis ATCC 35535
3 reactions and 2 genes.

- R R 2 3 Butanediol + NAD+ ⇌ (R)-Acetoin + H+ + NADH in the cytosol. R R butanediol dehydrogenase (EC 1.1.1.4), encoded by HMPREF1221_RS09005. MetaNetX MNXR79587.
- Acetoacetyl-CoA + H+ + NADPH → (S)-3-hydroxybutanoyl-CoA(4-) + NADP+ in the cytosol. acetoacetyl-CoA reductase reversible, encoded by HMPREF1221_RS02820.
- (S,S)-2,3-Butanediol + NAD+ ⇌ (S)-Acetoin + H+ + NADH in the cytosol. (S,S)-Butane-2,3-diol:NAD+ oxidoreductase (EC 1.1.1.76), encoded by HMPREF1221_RS09005. MetaNetX MNXR7182.

Genes: HMPREF1221_RS09005, HMPREF1221_RS02820